MapMan bin: Protein homeostasis > protein quality control > ER Quality Control (ERQC) machinery > calnexin/calreticulin chaperone system > UDP-glucose glycoprotein glucosyltransferase (UGGT)
Species: Secale cereale
Database: MapMan bin assignment (PLAZA 5.0)
Identifier: 19.1.1.1.2
Parent bin: Protein homeostasis > protein quality control > ER Quality Control (ERQC) machinery > calnexin/calreticulin chaperone system

Genes assigned to this bin (1):
- GWHGASIY002092
